Organism: Helianthus annuus
Source: SunflowerCyc enzyme list, placed on PMN pathways by enzyme name (computationally predicted pathway/genome database)

Reactions in order:
1. β-D-fructofuranose 6-phosphate <=> D-mannopyranose 6-phosphate (EC 5.3.1.8)
   enzyme: mannose-6-phosphate isomerase, encoded by HanXRQChr16g0499611, HanXRQChr12g0375821, HanXRQChr15g0471471, HanXRQChr11g0330631
2. D-mannopyranose 6-phosphate => α-D-mannose 1-phosphate (EC 5.4.2.8)
   enzyme: phosphomannomutase, encoded by HanXRQChr16g0502991, HanXRQChr04g0121661, HanXRQChr04g0114431, HanXRQChr14g0456851, HanXRQChr17g0567431, HanXRQChr06g0169891
3. H+ + α-D-mannose 1-phosphate + GTP => GDP-α-D-mannose + diphosphate (EC 2.7.7.13)
   enzyme: mannose-1-phosphate guanylyltransferase, encoded by HanXRQChr07g0201721, HanXRQChr04g0100201, HanXRQChr09g0265791, HanXRQChr09g0271691, HanXRQChr15g0496461, HanXRQChr10g0312651
4. GDP-α-D-mannose <=> GDP-β-L-galactose (EC 5.1.3.18)
   enzyme: GDP-D-mannose:GDP-L-gulose epimerase, encoded by HanXRQChr13g0423551, HanXRQChr03g0092631
5. GDP-β-L-galactose + phosphate => H+ + GDP + β-L-galactose 1-phosphate (EC 2.7.7.69)
   enzyme: GDP-L-galactose phosphorylase, encoded by HanXRQChr05g0159791, HanXRQChr15g0470601, HanXRQChr08g0233541
6. β-L-galactose 1-phosphate + H2O => L-galactopyranose + phosphate (EC 3.1.3.93)
   enzyme: L-galactose 1-phosphate phosphatase, encoded by HanXRQChr16g0516531, HanXRQChr17g0559551, HanXRQChr17g0559571, HanXRQChr03g0069331
7. L-galactopyranose + NAD+ => H+ + L-galactono-1,4-lactone + NADH (EC 1.1.1.316)
   enzyme: L-galactose dehydrogenase, encoded by HanXRQChr09g0250811
8. 2 oxidized c-type cytochrome + L-galactono-1,4-lactone => L-ascorbate + 2 reduced c-type cytochrome + 3 H+ (EC 1.3.2.3)
   enzyme: L-galactono-1,4-lactone dehydrogenase, encoded by HanXRQChr13g0391861

Genes (27): HanXRQChr16g0499611, HanXRQChr12g0375821, HanXRQChr15g0471471, HanXRQChr11g0330631, HanXRQChr16g0502991, HanXRQChr04g0121661, HanXRQChr04g0114431, HanXRQChr14g0456851, HanXRQChr17g0567431, HanXRQChr06g0169891, HanXRQChr07g0201721, HanXRQChr04g0100201, HanXRQChr09g0265791, HanXRQChr09g0271691, HanXRQChr15g0496461, HanXRQChr10g0312651, HanXRQChr13g0423551, HanXRQChr03g0092631, HanXRQChr05g0159791, HanXRQChr15g0470601, HanXRQChr08g0233541, HanXRQChr16g0516531, HanXRQChr17g0559551, HanXRQChr17g0559571, HanXRQChr03g0069331, HanXRQChr09g0250811, HanXRQChr13g0391861

This is the pathway L-ascorbate biosynthesis I (L-galactose pathway)

Identifier: PWY-882
Synonyms: vitamin C biosynthesis; ascorbic acid biosynthesis; L-ascorbic acid biosynthesis I; Smirnoff-Wheeler pathway
Pathway class: Ascorbate Biosynthesis
Evidence in the reference record: computational

Summary (from the reference record of this pathway):
Ascorbate (vitamin C) is an important antioxidant and an enzyme cofactor. Higher plants and higher animals (but not humans) can synthesize ascorbate. Plants provide the major dietary vitamin C source for humans. The plant ascorbate biosynthesis pathways have only been recently proposed. They differ from what was found in mammals. About the different routes of ascorbate biosynthesis in plants: The existence of alternative routes in plants and the contribution of each route to ascorbate biosynthesis in vivo have been under debate. Wheeler et al originally proposed a so called linear L-galactose pathway (depicted here) that will require PMI (phosphomannose isomerase), PMM (phosphomannomutase) and VTC1 (GDP-D-mannose pyrophosphorylase) among the others [PMID 9620799]. The failure of detecting PMI activity in many plants in the past has prompted the search for alternative routes and the subsequent proposal of the L-gulose pathway (see L-ascorbate biosynthesis II (plants, L-gulose pathway)) [PMID 12954627], VTC2 cycle (see VTC2 cycle) [PMID 17485667], and extended VTC2 cycle (see extended VTC2 cycle) [PMID 17950389]. However, the recent detection of PMI activity in Arabidopsis, the lower ascorbate contents observed in a PMI silencing line of tobacco, and conversely the higher ascorbate contents obtained in a PMI over-expressing line, and the lower ascorbate levels in the Arabidopsis VTC1 mutants all argue in favor of the linear L-galactose pathway (reviewed in [PMID 18824398]). Another controversial is on VTC2/VTC5. Two activities of VTC2 have been reported, GDP-L-galactose phosphorylase and GDP-L-galactose: hexose-1-P guanylyltransferase. One study suggested the major activity of VTC2 being the guanylyltransferase activity [PMID 17485667], whereas another study suggested phosphorylase being the major activity of VTC2 [PMID 17462988]. The guanylyltransferase activity is critical for the VTC2 cycle and the extended VTC2 cycle. Nonetheless, both activities lead to the formation of L-galactose-1-P, an intermediate in the L-galactose pathway. Arabidopsis double mutants of VTC2/VTC5 are seedling lethal, which can be rescued by supplementation with L-galactose [PMID 17877701]. It demonstrates that the L-galactose pathway is a critical source of ascorbate, at least in Arabidopsis. The extended VTC2 cycle, includes an extra yet unidentified enzyme in comparison with the VTC2 cycle. The putative GDP-D-mannose 2"-epimerase catalyzes the reversible conversion of GDP-D-glucose to GDP-D-mannose. GDP-D-glucose, that can be formed by VTC2, strongly inhibits the GDP-D-mannose 3",5"-epimerase, another enzyme in the VTC2 cycle. Thus, the conversion of the "toxic" GDP-D-glucose by the extended VTC2 cycle puts the pathway in favor over the original VTC2 cycle (reviewed in [PMID 17950389]). In addition, the extended VTC2 cycle can make direct use of D-glucose-1-P which is derived from photosynthesis. The intermediate GDP-sugars in ascorbate biosynthesis are also substrates for cell wall polysaccharides and protein glycosylation. Regulation of ascorbate biosynthesis: Ascorabte biosynthesis is regulated at multiple levels (reviewed in [PMID 18824398]). Jasmonates, which have been shown to increase ascorbate levels in Arabidopsis, were found to induce expression of several genes in the ascorbate biosynthesis pathway, including VTC1, GME (GDP-D-mannose 3",5"-epimerase), and VTC2/VTC5. In addition, VTC2/VTC5, VTC4 (L-galactose-1-P phosphatase), and L-galactono-1,4-lactone dehydrogenase which catalyzes the last step of the L-galactose pathway, were shown regulated by light. The enzyme activity of GME was found under feedback inhibition. Feedback inhibition of VTC2, not at the enzyme activity level, were indicated at the transcriptional level. Experiments with Arabidopsis cell suspension culture indicate that the rate limiting step in ascorbate biosynthesis occurs between D-mannose and L-galactose [PMID 10517845, 16413588]. GME possibly catalyzes the rate limiting step in this pathway [PMID 16413588].
